Galactose metabolism in Hartmannibacter diazotrophicus

Class: Carbohydrate metabolism. Proteins placed by automatic annotation (unreviewed entries).

Member: UDP-glucose 4-epimerase (EC 5.1.3.2). Genes: galE (HDIA_0554, A0A2C9D3Q0)
  UDP-alpha-D-glucose = UDP-alpha-D-galactose [RHEA:22168]
